Organism: Salinibacillus xinjiangensis. Proteins placed by automatic annotation (unreviewed entries).

Other members. Genes: efp (GH754_09470, A0A6G1X6K7)

Pathway: polypeptide chain elongation (protein biosynthesis) in Salinibacillus xinjiangensis.
